# RNA processing > organelle machinery > plastidial mRNA stabilisation > ribonucleoprotein (CP33b)

Organism: Beta vulgaris
Source: MapMan bin assignment (PLAZA 5.0)

Genes assigned to this bin (1):
- EL10Ac5g12093

Identifier: 16.11.2.4
Parent bin: RNA processing > organelle machinery > plastidial mRNA stabilisation
